Pathway: Biosynthesis of unsaturated fatty acids - Pseudomonas qingdaonensis
KEGG pathway pqi01040
Organism: Pseudomonas qingdaonensis (Prokaryotes > Bacteria > other Gammaproteobacteria > Pseudomonas)
Derived from the reference map by orthology, which does not show that the pathway is active here.
Only part of this genome's gene assignments is listed here.
Class: Metabolism > Lipid metabolism

## Reactions
* Palmitoyl-CoA => Hexadecanoic acid. Palmitoyl-CoA + H2O <=> CoA + Hexadecanoic acid (R01274, EC 3.1.2.2, 3.1.2.20, 3.1.2.-). Catalysed by acyl-CoA thioesterase I: KH389_09575; acyl-CoA thioesterase II: tesB (KH389_23370).
* Stearoyl-CoA => Oleoyl-CoA. Stearoyl-CoA + 2 Ferrocytochrome b5 + Oxygen + 2 H+ <=> Oleoyl-CoA + 2 Ferricytochrome b5 + 2 H2O (R02222, EC 1.14.19.1). Catalysed by stearoyl-CoA desaturase (Delta-9 desaturase): KH389_00785.
* Palmitoyl-CoA => Palmitoleoyl-CoA. Palmitoyl-CoA + 2 Ferrocytochrome b5 + Oxygen + 2 H+ <=> Palmitoleoyl-CoA + 2 Ferricytochrome b5 + 2 H2O (R12173, EC 1.14.19.1). Catalysed by stearoyl-CoA desaturase (Delta-9 desaturase): KH389_00785.
